# Homologous recombination - Clostridium cadaveris
KEGG pathway ccaa03440
Organism: Clostridium cadaveris (Prokaryotes > Bacteria > Clostridia > Clostridium)
The steps and any description are KEGG's general ones. This genome's genes are matched to them by orthology.
Class: Genetic Information Processing > Replication and repair

Genes
- recJ (KQH81_06525): single-stranded-DNA-specific exonuclease RecJ [K07462; EC 3.1.-.-]
- KQH81_02915: single-stranded DNA-binding protein [K03111]
- KQH81_11015: single-stranded DNA-binding protein [K03111]
- ssb (KQH81_17395): single-stranded DNA-binding protein [K03111]
- recF (KQH81_00025): DNA replication/repair protein RecF [K03629]
- recO (KQH81_06760): DNA repair protein RecO [K03584]
- recR (KQH81_00855): recombination mediator RecR [K06187]
- recA (KQH81_08240): recombinase RecA [K03553]
- polA (KQH81_11395): DNA polymerase I [K02335; EC 2.7.7.7]
- ruvA (KQH81_07095): Holliday junction branch migration protein RuvA [K03550]
- ruvB (KQH81_07100): Holliday junction branch migration DNA helicase RuvB [K03551; EC 5.6.2.4]
- recG (KQH81_07690): ATP-dependent DNA helicase RecG [K03655; EC 5.6.2.4]
- KQH81_13255: ATP-dependent RecD-like DNA helicase [K03581; EC 3.1.11.5]
- KQH81_03130: DNA polymerase III subunit alpha [K02337; EC 2.7.7.7]
- polC (KQH81_04895): DNA polymerase III subunit alpha [K03763; EC 2.7.7.7]
- dnaN (KQH81_00015): DNA polymerase III subunit beta [K02338; EC 2.7.7.7]
- dnaX (KQH81_00845): DNA polymerase III subunit gamma/tau [K02343; EC 2.7.7.7]
- holA (KQH81_06640): DNA polymerase III subunit delta [K02340; EC 2.7.7.7]
- KQH81_15760: DNA polymerase III subunit delta' [K02341; EC 2.7.7.7]
- KQH81_06365: 3'-5' exonuclease [K02342; EC 2.7.7.7]
- priA (KQH81_07620): primosomal protein N' [K04066; EC 5.6.2.4]
